Target: FIBCD1
Organism: Homo sapiens
Evidence: text mining, prediction, high-throughput screens or automatic expansion of pathway diagrams; not curated as such by hand
Identifier: Q8N539
Protein name: Fibrinogen C domain-containing protein 1

Text-mined or predicted regulation:
- Transcription factors without a cited paper, each regulates transcription of FIBCD1: ADNP, CBX2, GFI1B, MBD2, MBD3, NEUROD1, NR2F2, NR4A1, SNAI2, SREBF1, TFDP1, THAP1, ZHX1, ZKSCAN1, ZNF92 [ReMap, DoRothEA confidence D]; ATF3, BCL3, BRF1, BRF2, EP300, ETS1, FOSL1, GATA1, GATA2, GTF2F1, HDAC2, JUND, MAFK, NELFE, NFE2, NR2C2, RAD21, SMC3, SPI1, USF2, XRCC4, ZBTB33, ZNF274 [ENCODE-proximal]; CEBPA, E2F4, EGR1, FOS, FOXA1, HNF4A, MITF, TFAP2C [PAZAR, DoRothEA confidence D]; CTCF, STAT1 [ENCODE-proximal, PAZAR, DoRothEA confidence D]; CTCFL [ENCODE-proximal, HOCOMOCO, ReMap, DoRothEA confidence C]; HMGN3, SETDB1, ZBTB7A [ENCODE-proximal, ReMap, DoRothEA confidence D]